Ribosome 30S subunit in Aquifex aeolicus VF5

Genome GCF_000008625.1 (Aquificota); 21 of 21 orthologous groups present.

- RpsA, Ribosomal protein S1 (COG0539): AQ_RS05850 (WP_010880965.1, 535 aa)
- RpsB, Ribosomal protein S2 (COG0052): AQ_RS07890 (WP_010881314.1, 274 aa)
- RpsC, Ribosomal protein S3 (COG0092): aq_017 (WP_010879933.1, 212 aa)
- RpsD, Ribosomal protein S4 or related protein (COG0522): AQ_RS00305 (WP_010879982.1, 211 aa)
- RpsE, Ribosomal protein S5 (COG0098): AQ_RS06405 (WP_010881066.1, 208 aa)
- RpsF, Ribosomal protein S6 (COG0360): AQ_RS00250 (WP_164930558.1, 113 aa)
- RpsG, Ribosomal protein S7 (COG0049): AQ_RS02915 (WP_010880442.1, 160 aa), AQ_RS07175 (WP_010881193.1, 160 aa)
- RpsH, Ribosomal protein S8 (COG0096): AQ_RS06420 (WP_010881069.1, 168 aa)
- RpsI, Ribosomal protein S9 (COG0103): AQ_RS07380 (WP_010881227.1, 147 aa)
- RpsJ, Ribosomal protein S10 (COG0051): AQ_RS00015 (WP_010879926.1, 104 aa)
- RpsK, Ribosomal protein S11 (COG0100): AQ_RS00310 (WP_010879983.1, 125 aa)
- RpsL, Ribosomal protein S12 (COG0048): AQ_RS02920 (WP_010880443.1, 128 aa), AQ_RS07180 (WP_010880443.1, 128 aa)
- RpsM, Ribosomal protein S13 (COG0099): AQ_RS00315 (WP_010879984.1, 126 aa)
- RpsN, Ribosomal protein S14 (COG0199): AQ_RS06425 (WP_010881070.1, 62 aa)
- RpsO, Ribosomal protein S15P/S13E (COG0184): AQ_RS00895 (WP_010880092.1, 90 aa)
- RpsP, Ribosomal protein S16 (COG0228): AQ_RS00515 (WP_010880021.1, 112 aa)
- RpsQ, Ribosomal protein S17 (COG0186): AQ_RS00065 (WP_010879936.1, 107 aa)
- RpsR, Ribosomal protein S18 (COG0238): AQ_RS00260 (WP_010879974.1, 72 aa)
- RpsS, Ribosomal protein S19 (COG0185): AQ_RS00040 (WP_164930824.1, 91 aa)
- RpsT, Ribosomal protein S20 (COG0268): AQ_RS06910 (WP_164930762.1, 94 aa)
- RpsU, Ribosomal protein S21 (COG0828): AQ_RS03395 (WP_010880527.1, 67 aa)
